Organism: Olea europaea
Source: MapMan bin assignment (PLAZA 5.0)

Genes assigned to this bin (2):
- Oeu041053.1
- Oeu040723.1

MapMan bin: Chromatin organisation > DNA methylation > RNA-directed DNA methylation (RdDM) pathway > DNA methylation accessory complex (DDR) > component DMS3
Identifier: 12.5.1.14.2
Parent bin: Chromatin organisation > DNA methylation > RNA-directed DNA methylation (RdDM) pathway > DNA methylation accessory complex (DDR)
